# Folate transport and metabolism - Staphylococcus muscae
KEGG pathway smus04981
Organism: Staphylococcus muscae (Prokaryotes > Bacteria > Bacilli > Staphylococcus)
Genes are placed on KEGG's reference pathway by orthology. The organism may not use every step.
Only part of this genome's gene assignments is listed here.
Class: Organismal Systems > Digestive system

Genes
C7J88_02790: dihydrofolate reductase [K00287; EC 1.5.1.3]
C7J88_02785: thymidylate synthase [K00560; EC 2.1.1.45]
C7J88_04825: serine hydroxymethyltransferase [K00600; EC 2.1.2.1]
C7J88_02255: 5-formyltetrahydrofolate cyclo-ligase [K01934; EC 6.3.3.2]
